A KEGG organism pathway
Organism: Escherichia sp. E4742 (Prokaryotes > Bacteria > Enterobacteria > Escherichia)
Derived from the reference map by orthology, which does not show that the pathway is active here.

[Reactions]
- 3-Oxo-OPC8-CoA => OPC6-CoA. OPC6-CoA + Acetyl-CoA <=> CoA + 3-Oxo-OPC8-CoA (R07891, EC 2.3.1.16). Catalysed by acetyl-CoA acyltransferase: fadI (FEM44_01885), fadA (FEM44_09390).
- 3-Oxo-OPC6-CoA => OPC4-CoA. OPC4-CoA + Acetyl-CoA <=> CoA + 3-Oxo-OPC6-CoA (R07895, EC 2.3.1.16). Catalysed by acetyl-CoA acyltransferase: fadI, fadA.
- 3-Oxo-OPC4-CoA => (+)-7-Isojasmonic acid CoA. (+)-7-Isojasmonic acid CoA + Acetyl-CoA <=> CoA + 3-Oxo-OPC4-CoA (R07899, EC 2.3.1.16). Catalysed by acetyl-CoA acyltransferase: fadI, fadA.
- Phosphatidylcholine => (9Z,12Z,15Z)-Octadecatrienoic acid. Phosphatidylcholine + H2O <=> 1-Acyl-sn-glycero-3-phosphocholine + (9Z,12Z,15Z)-Octadecatrienoic acid (R07859, EC 3.1.1.4). Catalysed by phospholipase A1/A2: pldA (FEM44_09555).
- Phosphatidylcholine => (9Z,12Z,15Z)-Octadecatrienoic acid. Phosphatidylcholine + H2O <=> 2-Acyl-sn-glycero-3-phosphocholine + (9Z,12Z,15Z)-Octadecatrienoic acid (R07860, EC 3.1.1.32). Catalysed by phospholipase A1/A2: pldA.

This pathway is alpha-Linolenic acid metabolism - Escherichia sp. E4742.
KEGG pathway esz00592
Class: Metabolism > Lipid metabolism
